Pathway: Hippo signaling pathway - multiple species - Diprion similis
KEGG pathway dsm04392
Organism: Diprion similis (Eukaryotes > Animals > Insects > Hymenoptera)
Derived from the reference map by orthology, which does not show that the pathway is active here.
Class: Environmental Information Processing > Signal transduction

[Interactions and regulation (reference wiring, genes placed by orthology)]
- ds indirectly activates the complex of kibra + Mer.
- ft indirectly activates the complex of kibra + Mer.
- kibra indirectly activates the complex of 124408386 [SAV1] + hpo.
- hpo activates wts and mats by phosphorylation.
- wts inhibits yki by phosphorylation.
- yki binds scalloped.
- ds indirectly activates the complex of kibra + Mer.
- ft indirectly activates the complex of kibra + Mer.
- kibra indirectly activates the complex of 124408386 [SAV1] + hpo.
- wts inhibits yki.
- Pak3 indirectly activates scalloped.

[Genes]
- ds (124406704): protein dachsous [K16507]
- ft (124407574): cadherin-related tumor suppressor [K16669]
- Mer (124407169): merlin isoform X1 [K16684]
- kibra (124412511): protein kibra isoform X1 [K16685]
- hpo (124405379): serine/threonine-protein kinase 3 isoform X1 [K04412]
- 124408386: scaffold protein salvador-like [K16686]
- wts (124404432): serine/threonine-protein kinase Warts-like [K08791; EC 2.7.11.1]
- mats (124414699): MOB kinase activator 1B [K06685]
- yki (124405797): transcriptional coactivator yorkie [K16687]
- scalloped (124412315): transcriptional enhancer factor TEF-1 isoform X1 [K09448]
- Pak3 (124412430): serine/threonine-protein kinase PAK 2 [K04409; EC 2.7.11.1]
